Organism: Setaria italica
Source: MapMan bin assignment (PLAZA 5.0)

Peroxisomal long-chain acyl-CoA synthetase (2):
Seita.7G322100, Seita.8G028000

Core beta-oxidation (12):
Seita.1G122300 Seita.1G122400 Seita.1G366300 Seita.3G272500 Seita.4G154600 Seita.4G156800 Seita.5G113100 Seita.5G161800 Seita.7G267400 Seita.7G273200 Seita.8G183900 Seita.9G233000

Alternative beta-oxidation (2):
Seita.2G294600, Seita.2G430500

Auxiliary activities (11):
Seita.1G261700 Seita.1G261800 Seita.3G170100 Seita.5G145000 Seita.5G145200 Seita.5G435100 Seita.7G067600 Seita.7G191800 Seita.7G192000 Seita.7G235600 Seita.7G235700

Glyoxylate cycle (9):
Seita.3G401800, Seita.7G144600, Seita.9G547900, Seita.9G073100, Seita.2G337700, Seita.1G026100, Seita.2G330800, Seita.6G036900, Seita.9G431700

MapMan bin: Lipid metabolism > lipid degradation > fatty acid degradation
Identifier: 5.7.3
Parent bin: Lipid metabolism > lipid degradation
Child terms with annotated genes: Lipid metabolism > lipid degradation > fatty acid degradation > peroxisomal long-chain acyl-CoA synthetase (LACS6/7) (2); Lipid metabolism > lipid degradation > fatty acid degradation > core beta-oxidation (12); Lipid metabolism > lipid degradation > fatty acid degradation > alternative beta-oxidation (2); Lipid metabolism > lipid degradation > fatty acid degradation > auxiliary degradation activities (11); Lipid metabolism > lipid degradation > fatty acid degradation > glyoxylate cycle (9)
